# Sulfur metabolism - Neorhizobium sp. SOG26
KEGG pathway neo00920
Organism: Neorhizobium sp. SOG26 (Prokaryotes > Bacteria > Alphaproteobacteria > Neorhizobium)
The steps and any description are KEGG's general ones. This genome's genes are matched to them by orthology.
Class: Metabolism > Energy metabolism

[Cysteine biosynthesis, serine => cysteine (module M00021, complete in this genome)]
1) L-Serine => O-Acetyl-L-serine. L-Serine + Acetyl-CoA <=> O-Acetyl-L-serine + CoA (R00586, EC 2.3.1.30). Catalysed by serine O-acetyltransferase: cysE (CYG48_06300), CYG48_17825.
2) O-Acetyl-L-serine + Hydrogen sulfide => L-Cysteine. O-Acetyl-L-serine + Hydrogen sulfide <=> L-Cysteine + Acetate (R00897, EC 2.5.1.47). Catalysed by cysteine synthase: CYG48_05700, cysK (CYG48_16495).

[Dimethylsulfoniopropionate (DMSP) degradation, demethylation pathway, DMSP => methanethiol (module M00990, partly present)]
1) S,S-Dimethyl-beta-propiothetin => 3-(Methylthio)propanoate. Reaction R10333. No gene is listed for this step.
2) 3-(Methylthio)propanoate => 3-(Methylthio)propanoyl-CoA. Reaction R10820. No gene is listed for this step.
3) 3-(Methylthio)propanoyl-CoA => 3-(Methylthio)acryloyl-CoA. 3-(Methylthio)propanoyl-CoA + Acceptor <=> 3-(Methylthio)acryloyl-CoA + Reduced acceptor (R11130, EC 1.3.99.41). Catalysed by 3-(methylsulfanyl)propanoyl-CoA dehydrogenase: CYG48_00680, CYG48_01970.
4) 3-(Methylthio)acryloyl-CoA => Methanethiol + Acetaldehyde. 3-(Methylthio)acryloyl-CoA + 2 H2O <=> Acetaldehyde + Methanethiol + CoA + CO2 (R10936, EC 4.2.1.155). Catalysed by (methylthio)acryloyl-CoA hydratase: CYG48_15380.

[Further reactions]
  Sulfate <=> Adenylyl sulfate. ATP + Sulfate <=> Diphosphate + Adenylyl sulfate (R00529, EC 2.7.7.4). Catalysed by sulfate adenylyltransferase subunit 1: CYG48_02445; sulfate adenylyltransferase subunit 2: CYG48_02450.
  3'-Phosphoadenylyl sulfate => Sulfite. Thioredoxin + 3'-Phosphoadenylyl sulfate <=> Thioredoxin disulfide + Sulfite + Adenosine 3',5'-bisphosphate (R02021, EC 1.8.4.8). Catalysed by phosphoadenosine phosphosulfate reductase: CYG48_02455.
  Sulfite <=> Hydrogen sulfide. Hydrogen sulfide + 3 NADP+ + 3 H2O <=> Sulfite + 3 NADPH + 3 H+ (R00858, EC 1.8.1.2). Catalysed by sulfite reductase (NADPH) hemoprotein beta-component: CYG48_07960.
  3'-Phosphoadenylyl sulfate => Adenylyl sulfate. 3'-Phosphoadenylyl sulfate + H2O <=> Adenylyl sulfate + Orthophosphate (R00508, EC 3.1.3.7). Catalysed by 3'(2'), 5'-bisphosphate nucleotidase: cysQ (CYG48_05165).
  O-Succinyl-L-homoserine + Hydrogen sulfide => Succinate + L-Homocysteine. O-Succinyl-L-homoserine + Hydrogen sulfide <=> L-Homocysteine + Succinate (R01288, EC 2.5.1.-). Catalysed by O-succinylhomoserine sulfhydrylase: CYG48_00565.
  Thiosulfate => Sulfite. Thiosulfate + Cyanide ion <=> Sulfite + Thiocyanate (R01931, EC 2.8.1.1). Catalysed by thiosulfate/3-mercaptopyruvate sulfurtransferase: CYG48_05690.
  L-Homoserine => O-Succinyl-L-homoserine. Succinyl-CoA + L-Homoserine <=> CoA + O-Succinyl-L-homoserine (R01777, EC 2.3.1.46). Catalysed by homoserine O-succinyltransferase/O-acetyltransferase: CYG48_14075.
  Alkanesulfonate => Sulfite. Alkanesulfonate + Reduced FMN + Oxygen <=> Aldehyde + FMN + Sulfite + H2O (R07210, EC 1.14.14.5). Catalysed by FMN reductase: msuE (CYG48_17530); alkanesulfonate monooxygenase: ssuD (CYG48_22050), CYG48_22070.
  Methanesulfonic acid => Sulfite. Methanesulfonic acid + Reduced FMN + Oxygen <=> FMN + Sulfite + H2O + Formaldehyde (R10206, EC 1.14.14.34, 1.14.14.5). Catalysed by FMN reductase: msuE; alkanesulfonate monooxygenase: ssuD, CYG48_22070.

[Other genes on the map]
  CYG48_11760: sulfate ABC transporter substrate-binding protein [K02048]
  CYG48_02470: sulfate transporter subunit [K23163]
  cysT (CYG48_02475): sulfate ABC transporter permease subunit CysT [K02046]
  cysT (CYG48_11755): sulfate ABC transporter permease subunit CysT [K02046]
  cysW (CYG48_02480): sulfate ABC transporter permease subunit CysW [K02047]
  cysW (CYG48_11750): sulfate ABC transporter permease subunit CysW [K02047]
  CYG48_02485: sulfate ABC transporter ATP-binding protein [K02045; EC 7.3.2.3]
  CYG48_11745: sulfate ABC transporter ATP-binding protein [K02045; EC 7.3.2.3]
  CYG48_20795: taurine ABC transporter substrate-binding protein [K15553]
  CYG48_22055: nitrate ABC transporter substrate-binding protein [K15553]
  CYG48_20800: ABC transporter permease [K15554]
  CYG48_22065: ABC transporter permease [K15554]
  CYG48_20805: sulfonate ABC transporter ATP-binding protein [K15555; EC 7.6.2.14]
  CYG48_22060: ABC transporter [K15555; EC 7.6.2.14]

[Modules complete in this genome]
  Cysteine biosynthesis, serine => cysteine (M00021)
